Organism: Tripterygium wilfordii
Source: MapMan bin assignment (PLAZA 5.0)

Genes assigned to this bin (1):
- TWI53G1048

MapMan bin: Protein translocation > chloroplast > inner envelope TIC translocation system > TIC-20 complex > component Tic56
Identifier: 23.1.3.1.4
Parent bin: Protein translocation > chloroplast > inner envelope TIC translocation system > TIC-20 complex
